Isoprenoid biosynthesis in Candidatus Kinetoplastibacterium desouzaii TCC079E

Genome GCF_000340795.1 (Betaproteobacteria); 1 of 18 orthologous groups present.

- GpsA, Glycerol-3-phosphate dehydrogenase (COG0240; EC 1.1.1.94): CDSE_RS03350 (WP_015396598.1, 352 aa)
Not found in this genome: GlpA (COG0578), DAK1 (COG2376), GldA (COG0371), PksG (COG3425), HMG1 (COG1257), ERG12 (COG1577), ERG8 (COG3890), MVD1 (COG3407), Idi (COG1443), LldD (COG1304), Dxr (COG0743), IspA (COG0142), IspD (COG1211), IspE (COG1947), IspF (COG0245), IspG (COG0821), IspH (COG0761)
